Protein glycosylation in Methanoculleus thermophilus

Class: Protein modification. Proteins placed by automatic annotation (unreviewed entries).

Other members. Genes: SAMN04488571_10173 (A0A1G8WSA5)
